Organism: Pelusios castaneus. Proteins placed by automatic annotation (unreviewed entries).

Sub-pathway: isopentenyl diphosphate from (R)-mevalonate
Step 1 of 3: mevalonate kinase (EC 2.7.1.36). Genes: ENSPCEG00000011443.1 (A0A8C8S4L0)
  (R)-mevalonate + ATP = (R)-5-phosphomevalonate + ADP + H(+) [RHEA:17065]
Step 2 of 3: phosphomevalonate kinase (EC 2.7.4.2). Genes: ENSPCEG00000004649.1 (A0A8C8VG63)
  (R)-5-phosphomevalonate + ATP = (R)-5-diphosphomevalonate + ADP [RHEA:16341]

Pathway: isopentenyl diphosphate biosynthesis via mevalonate pathway (isoprenoid biosynthesis) in Pelusios castaneus.
